L-tyrosine biosynthesis in Alteromonas portus

Class: Amino-acid biosynthesis. Proteins placed by automatic annotation (unreviewed entries).

Other members. Genes: tyrA (E5672_03420, A0A4U0ZF38)
